Organism: Demequina mangrovi. Proteins placed by automatic annotation (unreviewed entries).

Sub-pathway: dimethylallyl diphosphate from (2E)-4-hydroxy-3-methylbutenyl diphosphate
Step 1 of 1: 4-hydroxy-3-methylbut-2-enyl diphosphate reductase (EC 1.17.7.4). Genes: ispH (SAMN05421637_1513, A0A1H6Y7F9)
  isopentenyl diphosphate + 2 oxidized [2Fe-2S]-[ferredoxin] + H2O = (2E)-4-hydroxy-3-methylbut-2-enyl diphosphate + 2 reduced [2Fe-2S]-[ferredoxin] + 2 H(+) [RHEA:24488]
  dimethylallyl diphosphate + 2 oxidized [2Fe-2S]-[ferredoxin] + H2O = (2E)-4-hydroxy-3-methylbut-2-enyl diphosphate + 2 reduced [2Fe-2S]-[ferredoxin] + 2 H(+) [RHEA:24825]

Pathway: dimethylallyl diphosphate biosynthesis (isoprenoid biosynthesis) in Demequina mangrovi.
